Pathway: Pentose phosphate pathway - Actinomadura madurae
KEGG pathway amaz00030
Organism: Actinomadura madurae (Prokaryotes > Bacteria > Actinomycetota > Actinomadura)
Derived from the reference map by orthology, which does not show that the pathway is active here.
Class: Metabolism > Carbohydrate metabolism

The pentose phosphate pathway is a process of glucose turnover that produces NADPH as reducing equivalents and pentoses as essential parts of nucleotides. There are two different phases in the pathway. One is irreversible oxidative phase in which glucose-6P is converted to ribulose-5P by oxidative decarboxylation, and NADPH is generated. The other is reversible non-oxidative phase in which phosphorylated sugars are interconverted to generate xylulose-5P, ribulose-5P, and ribose-5P. Phosphoribosyl pyrophosphate (PRPP) formed from ribose-5P is an activated compound used in the biosynthesis of histidine and purine/pyrimidine nucleotides. This pathway map also shows the Entner-Doudoroff pathway where 6-P-gluconate is dehydrated and then cleaved into pyruvate and glyceraldehyde-3P.

## Pentose phosphate pathway (Pentose phosphate cycle) (module M00004, complete in this genome)
Step 1: beta-D-Glucose 6-phosphate => D-Glucono-1,5-lactone 6-phosphate. beta-D-Glucose 6-phosphate + NADP+ <=> D-Glucono-1,5-lactone 6-phosphate + NADPH + H+ (R02736, EC 1.1.1.363, 1.1.1.49). Catalysed by glucose-6-phosphate 1-dehydrogenase: zwf (LUW76_04250), LUW76_20205. Alternatively: beta-D-Glucose 6-phosphate + NAD+ <=> D-Glucono-1,5-lactone 6-phosphate + NADH + H+ (R10907, EC 1.1.1.363). Catalysed by glucose-6-phosphate 1-dehydrogenase: zwf, LUW76_20205.
Step 2: D-Glucono-1,5-lactone 6-phosphate => 6-Phospho-D-gluconate. D-Glucono-1,5-lactone 6-phosphate + H2O <=> 6-Phospho-D-gluconate (R02035, EC 3.1.1.31). Catalysed by 6-phosphogluconolactonase: pgl (LUW76_04260).
Step 3: 6-Phospho-D-gluconate => D-Ribulose 5-phosphate. 6-Phospho-D-gluconate + NADP+ <=> D-Ribulose 5-phosphate + CO2 + NADPH + H+ (R01528, EC 1.1.1.44). Catalysed by 6-phosphogluconate dehydrogenase: gndA (LUW76_43290), gnd (LUW76_27010). Alternatively: 6-Phospho-D-gluconate + NAD+ <=> D-Ribulose 5-phosphate + CO2 + NADH + H+ (R10221, EC 1.1.1.343). Catalysed by 6-phosphogluconate dehydrogenase: gndA, gnd.
Step 4: D-Ribulose 5-phosphate <=> D-Xylulose 5-phosphate (R01529, EC 5.1.3.1). Catalysed by ribulose-phosphate 3-epimerase: rpe (LUW76_42090).
Step 5: From the product of step 3: D-Ribulose 5-phosphate <=> D-Ribose 5-phosphate. D-Ribose 5-phosphate <=> D-Ribulose 5-phosphate (R01056, EC 5.3.1.6). Catalysed by ribose 5-phosphate isomerase B: LUW76_13345.
Step 6: D-Ribose 5-phosphate + D-Xylulose 5-phosphate <=> Sedoheptulose 7-phosphate + D-Glyceraldehyde 3-phosphate. Sedoheptulose 7-phosphate + D-Glyceraldehyde 3-phosphate <=> D-Ribose 5-phosphate + D-Xylulose 5-phosphate (R01641, EC 2.2.1.1). Catalysed by transketolase: LUW76_45040, tkt (LUW76_04225).
Step 7: Sedoheptulose 7-phosphate + D-Glyceraldehyde 3-phosphate <=> D-Erythrose 4-phosphate + D-Fructose 6-phosphate (R08575, EC 2.2.1.2). Catalysed by transaldolase: tal (LUW76_04230).
Step 8: D-Erythrose 4-phosphate + D-Xylulose 5-phosphate <=> D-Fructose 6-phosphate + D-Glyceraldehyde 3-phosphate. D-Fructose 6-phosphate + D-Glyceraldehyde 3-phosphate <=> D-Erythrose 4-phosphate + D-Xylulose 5-phosphate (R01067, EC 2.2.1.1). Catalysed by transketolase: LUW76_45040, tkt.
Step 9: D-Fructose 6-phosphate <=> alpha-D-Glucose 6-phosphate. alpha-D-Glucose 6-phosphate <=> D-Fructose 6-phosphate (R13199, EC 5.3.1.9). Catalysed by glucose-6-phosphate isomerase: pgi (LUW76_01720), LUW76_04235, LUW76_04240, LUW76_04245.
Step 10: alpha-D-Glucose 6-phosphate <=> beta-D-Glucose 6-phosphate (R02739, EC 5.3.1.9). Catalysed by glucose-6-phosphate isomerase: pgi, LUW76_04235, LUW76_04240, LUW76_04245.

## Entner-Doudoroff pathway, glucose-6P => glyceraldehyde-3P + pyruvate (module M00008, complete in this genome)
Step 1: beta-D-Glucose 6-phosphate => D-Glucono-1,5-lactone 6-phosphate. Reaction R02736 (zwf, LUW76_20205), as in step 1 of module M00004.
Step 2: D-Glucono-1,5-lactone 6-phosphate => 6-Phospho-D-gluconate. Reaction R02035 (pgl), as in step 2 of module M00004.
Step 3: 6-Phospho-D-gluconate => 2-Dehydro-3-deoxy-6-phospho-D-gluconate. 6-Phospho-D-gluconate <=> 2-Dehydro-3-deoxy-6-phospho-D-gluconate + H2O (R02036, EC 4.2.1.12). Catalysed by phosphogluconate dehydratase: edd (LUW76_10480).
Step 4: 2-Dehydro-3-deoxy-6-phospho-D-gluconate <=> D-Glyceraldehyde 3-phosphate + Pyruvate (R05605, EC 4.1.2.14). Catalysed by 2-dehydro-3-deoxyphosphogluconate aldolase / (4S)-4-hydroxy-2-oxoglutarate aldolase: LUW76_44285, eda (LUW76_10470), LUW76_13940, LUW76_20925.

## Formaldehyde assimilation, ribulose monophosphate pathway (module M00345, partly present)
Step 1: D-Ribulose 5-phosphate + Formaldehyde <=> D-arabino-Hex-3-ulose 6-phosphate. Reaction R05338. No gene is listed for this step.
Step 2: D-arabino-Hex-3-ulose 6-phosphate <=> D-Fructose 6-phosphate. Reaction R05339. No gene is listed for this step.
Step 3: D-Fructose 6-phosphate => D-Fructose 1,6-bisphosphate. ATP + D-Fructose 6-phosphate <=> ADP + D-Fructose 1,6-bisphosphate (R00756, EC 2.7.1.11). Catalysed by ATP-dependent phosphofructokinase / diphosphate-dependent phosphofructokinase: LUW76_41820.
Step 4: D-Fructose 1,6-bisphosphate <=> D-Glyceraldehyde 3-phosphate. D-Fructose 1,6-bisphosphate <=> Glycerone phosphate + D-Glyceraldehyde 3-phosphate (R01068, EC 4.1.2.13). Catalysed by fructose-bisphosphate aldolase, class II: LUW76_06855, fbaA (LUW76_24720).

## Further reactions
  D-Ribose 5-phosphate <=> 5-Phospho-alpha-D-ribose 1-diphosphate. ATP + D-Ribose 5-phosphate <=> AMP + 5-Phospho-alpha-D-ribose 1-diphosphate (R01049, EC 2.7.6.1). Catalysed by ribose-phosphate pyrophosphokinase: LUW76_16845.
  2-Dehydro-3-deoxy-D-gluconate => 2-Dehydro-3-deoxy-6-phospho-D-gluconate. ATP + 2-Dehydro-3-deoxy-D-gluconate <=> ADP + 2-Dehydro-3-deoxy-6-phospho-D-gluconate (R01541, EC 2.7.1.45). Catalysed by 2-dehydro-3-deoxygluconokinase: LUW76_37795, LUW76_44290, LUW76_20930.
  D-Xylulose 5-phosphate => D-Glyceraldehyde 3-phosphate. D-Xylulose 5-phosphate + Orthophosphate <=> Acetyl phosphate + D-Glyceraldehyde 3-phosphate + H2O (R01621, EC 4.1.2.9). Catalysed by xylulose-5-phosphate/fructose-6-phosphate phosphoketolase: LUW76_17015.
  D-Fructose 6-phosphate <=> D-Fructose 1,6-bisphosphate. Diphosphate + D-Fructose 6-phosphate <=> Orthophosphate + D-Fructose 1,6-bisphosphate (R00764, EC 2.7.1.90). Catalysed by ATP-dependent phosphofructokinase / diphosphate-dependent phosphofructokinase: LUW76_41820.
  D-Fructose 1,6-bisphosphate => D-Fructose 6-phosphate. D-Fructose 1,6-bisphosphate + H2O <=> D-Fructose 6-phosphate + Orthophosphate (R00762, EC 3.1.3.11). Catalysed by fructose-1,6-bisphosphatase II: glpX (LUW76_16425).
  alpha-D-Glucose 6-phosphate <=> beta-D-Fructose 6-phosphate (R02740, EC 5.3.1.9). Catalysed by glucose-6-phosphate isomerase: pgi, LUW76_04235, LUW76_04240, LUW76_04245.
  D-Gluconic acid => 6-Phospho-D-gluconate. ATP + D-Gluconic acid <=> ADP + 6-Phospho-D-gluconate (R01737, EC 2.7.1.12). Catalysed by gluconokinase: LUW76_35160.
  D-Ribose <=> D-Ribose 5-phosphate. ATP + D-Ribose <=> ADP + D-Ribose 5-phosphate (R01051, EC 2.7.1.15). Catalysed by ribokinase: LUW76_07760.
  alpha-D-Ribose 1-phosphate <=> D-Ribose 5-phosphate (R01057, EC 5.4.2.7). Catalysed by phosphopentomutase: LUW76_44170.
  2-Deoxy-D-ribose 1-phosphate <=> 2-Deoxy-D-ribose 5-phosphate (R02749, EC 5.4.2.7). Catalysed by phosphopentomutase: LUW76_44170.
  2-Deoxy-D-ribose 5-phosphate <=> D-Glyceraldehyde 3-phosphate. 2-Deoxy-D-ribose 5-phosphate <=> D-Glyceraldehyde 3-phosphate + Acetaldehyde (R01066, EC 4.1.2.4). Catalysed by deoxyribose-phosphate aldolase: deoC (LUW76_33010).
  Deoxyribose <=> 2-Deoxy-D-ribose 5-phosphate. 2-Deoxy-D-ribose 5-phosphate + ADP <=> Deoxyribose + ATP (R02750, EC 2.7.1.15). Catalysed by ribokinase: LUW76_07760.
  alpha-D-Ribose 1-phosphate => D-Ribose 1,5-bisphosphate. alpha-D-Ribose 1-phosphate + ATP <=> D-Ribose 1,5-bisphosphate + ADP (R13089, EC 2.7.1.239). Catalysed by alpha-D-ribose-1-phosphate 5-kinase (ATP): LUW76_06670.

## Modules complete in this genome
  Pentose phosphate pathway (Pentose phosphate cycle) (M00004)
  PRPP biosynthesis, ribose-5P => PRPP (M00005)
  Pentose phosphate pathway, oxidative phase, glucose-6P => ribulose-5P (M00006)
  Pentose phosphate pathway, non-oxidative phase, fructose-6P => ribose-5P (M00007)
  Entner-Doudoroff pathway, glucose-6P => glyceraldehyde-3P + pyruvate (M00008)
